neurodegeneration with brain iron accumulation 3
Mus musculus, Rat Genome Database disease ontology annotations

A neurodegeneration with brain iron accumulation that has material basis in autosomal dominant inheritance of mutation in the FTL gene on chromosome 19q13.33.

Identifier: DOID:0110737
Synonyms: adult basal ganglia disease; basal ganglia disease, adult-onset; ferritin-related neurodegeneration; hereditary ferritinopathy; NBIA3; neuroferritinopathy
Parent terms: is a autosomal dominant disease; is a neurodegeneration with brain iron accumulation
Evidence codes: ISO sequence orthology

Genes annotated directly (2):
- Ftl1 (ferritin light polypeptide 1): ISO from CTD; ISO from OMIM; ISO from ClinVar PMID:11438811; 3 more
- Nox1 (NADPH oxidase 1): ISO from ClinVar PMID:29091079
